L-threonine biosynthesis in Venturia nashicola

Class: Amino-acid biosynthesis. Proteins placed by automatic annotation (unreviewed entries).

Sub-pathway: L-threonine from L-aspartate
Step 2 of 5: aspartate-semialdehyde dehydrogenase (EC 1.2.1.11). Genes: E6O75_ATG09912 (A0A4Z1P5P5)
  L-aspartate 4-semialdehyde + phosphate + NADP(+) = 4-phospho-L-aspartate + NADPH + H(+) [RHEA:24284]
Step 3 of 5: homoserine dehydrogenase (EC 1.1.1.3). Genes: E6O75_ATG04064 (A0A4Z1PBZ7)
  L-homoserine + NADP(+) = L-aspartate 4-semialdehyde + NADPH + H(+) [RHEA:15761]
Step 4 of 5: homoserine kinase (EC 2.7.1.39). Genes: E6O75_ATG06765 (A0A4Z1PAJ0)
  L-homoserine + ATP = O-phospho-L-homoserine + ADP + H(+) [RHEA:13985]
Step 5 of 5: threonine synthase (EC 4.2.3.1). Genes: E6O75_ATG00599 (A0A4Z1PXB2)
  O-phospho-L-homoserine + H2O = L-threonine + phosphate [RHEA:10840]
